External stimuli response > carbon dioxide > sensing and signalling > bicarbonate signal transducer (RHC1)
Lotus japonicus, MapMan bin assignment (MapMan store resource 543)

Identifier: 26.2.1.1
Parent bin: External stimuli response > carbon dioxide > sensing and signalling

Genes assigned to this bin (1):
- lotjagi2g1v0428000_lc
